L-lysine biosynthesis via AAA pathway in Flagellimonas olearia

Class: Amino-acid biosynthesis. Proteins placed by automatic annotation (unreviewed entries).

Sub-pathway: L-lysine from L-alpha-aminoadipate (fungal route)
Step 3 of 3: saccharopine dehydrogenase (NAD(+), L-lysine-forming) (EC 1.5.1.7). Genes: DN53_04275 (A0A444VRJ7)
  L-saccharopine + NAD(+) + H2O = L-lysine + 2-oxoglutarate + NADH + H(+) [RHEA:12440]
